Organism: Polaribacter vadi. Proteins placed by automatic annotation (unreviewed entries).

Sub-pathway: malonyl-CoA from acetyl-CoA
Step 1 of 1: biotin carboxylase (EC 6.3.4.14). Genes: LPB3_11765 (A0A1B8TSX8)
  N(6)-biotinyl-L-lysyl-[protein] + hydrogencarbonate + ATP = N(6)-carboxybiotinyl-L-lysyl-[protein] + ADP + phosphate + H(+) [RHEA:13501]
Step 1 of 1: acetyl-CoA carboxytransferase (EC 2.1.3.15). Genes: accD (LPB3_15695, A0A1B8TP88), accA (LPB3_08610, A0A1B8TYA9)
  N(6)-carboxybiotinyl-L-lysyl-[protein] + acetyl-CoA = N(6)-biotinyl-L-lysyl-[protein] + malonyl-CoA [RHEA:54728]

Pathway: malonyl-CoA biosynthesis (lipid metabolism) in Polaribacter vadi.
